Solute transport > carrier-mediated transport > MFS superfamily > organic anion transporter (OATP)
Helianthus annuus, MapMan bin assignment (PLAZA 5.0)

Identifier: 24.2.2.12
Parent bin: Solute transport > carrier-mediated transport > MFS superfamily

Genes assigned to this bin (4):
- HanXRQChr03g0068491
- HanXRQChr05g0150341
- HanXRQChr08g0227141
- HanXRQChr05g0150351
